MapMan bin: External stimuli response > pathogen > pattern-triggered immunity (PTI) network > bacterial elicitor response > FLS2-BAK1 flagellin receptor complex > co-receptor kinase component (BAK1)
Species: Brassica oleracea
Database: MapMan bin assignment (PLAZA 5.0)
Identifier: 26.9.1.1.1.2
Parent bin: External stimuli response > pathogen > pattern-triggered immunity (PTI) network > bacterial elicitor response > FLS2-BAK1 flagellin receptor complex

Genes assigned to this bin (7):
- BolC3t20953H
- BolC1t00505H
- BolC3t17876H
- BolC7t46409H
- BolC7t41327H
- BolC6t38639H
- BolC6t39642H
